UMP biosynthesis via de novo pathway in Falsiruegeria litorea R37

Class: Pyrimidine metabolism. Proteins placed by automatic annotation (unreviewed entries).

Sub-pathway: (S)-dihydroorotate from bicarbonate
Step 1 of 3: carbamoyl-phosphate synthase (glutamine-hydrolyzing) (EC 6.3.5.5); glutaminase (EC 3.5.1.2). Genes: carA (TRL7639_03240, A0A1Y5T994)
  hydrogencarbonate + L-glutamine + 2 ATP + H2O = carbamoyl phosphate + L-glutamate + 2 ADP + phosphate + 2 H(+) [RHEA:18633]
  L-glutamine + H2O = L-glutamate + NH4(+) [RHEA:15889]
Step 1 of 3: carbamoyl-phosphate synthase (glutamine-hydrolyzing) (EC 6.3.5.5); carbamoyl-phosphate synthase (ammonia) (EC 6.3.4.16). Genes: carB (TRL7639_01131, A0A1Y5RYR0)
  hydrogencarbonate + L-glutamine + 2 ATP + H2O = carbamoyl phosphate + L-glutamate + 2 ADP + phosphate + 2 H(+) [RHEA:18633]
  hydrogencarbonate + NH4(+) + 2 ATP = carbamoyl phosphate + 2 ADP + phosphate + 2 H(+) [RHEA:18029]
Step 2 of 3: aspartate carbamoyltransferase (EC 2.1.3.2). Genes: pyrB (TRL7639_03693, A0A1Y5TJ18)
  carbamoyl phosphate + L-aspartate = N-carbamoyl-L-aspartate + phosphate + H(+) [RHEA:20013]
Step 3 of 3: dihydroorotase (EC 3.5.2.3). Genes: pyrC_1 (TRL7639_01601, A0A1Y5S896)
  (S)-dihydroorotate + H2O = N-carbamoyl-L-aspartate + H(+) [RHEA:24296]

Sub-pathway: orotate from (S)-dihydroorotate (quinone route)
Step 1 of 1: dihydroorotate dehydrogenase (quinone) (EC 1.3.5.2). Genes: pyrD (TRL7639_02994, A0A1Y5TAL3)
  (S)-dihydroorotate + a quinone = orotate + a quinol [RHEA:30187]

Sub-pathway: UMP from orotate
Step 1 of 2: orotate phosphoribosyltransferase (EC 2.4.2.10). Genes: pyrE (TRL7639_01600, A0A1Y5SAK2)
  orotidine 5'-phosphate + diphosphate = orotate + 5-phospho-alpha-D-ribose 1-diphosphate [RHEA:10380]
Step 2 of 2: orotidine-5'-phosphate decarboxylase (EC 4.1.1.23). Genes: pyrF (TRL7639_03285, A0A1Y5TDX7)
  orotidine 5'-phosphate + H(+) = UMP + CO2 [RHEA:11596]
